Organism: Physcomitrium patens
Source: MapMan bin assignment (MapMan store resource 542)

Genes assigned to this bin (2):
- pp3c20_7160v3.1
- pp3c23_19470v3.1

MapMan bin: Multi-process regulation > circadian clock system > night-time repressor (COR27)
Identifier: 27.1.10
Parent bin: Multi-process regulation > circadian clock system
